Pathway: hyperprolinemia type I pathway
Species: Heterocephalus glaber
Database: Rat Genome Database Pathway Ontology annotations
Description: A condition resulting from alterations in the proline amino acid metabolic pathway and involving the enzyme proline oxidase.
Identifier: PW:0001931
Synonyms: hyperprolinemia disease pathway; hyperprolinemia pathway
Parent terms: is a inborn error of amino acid metabolism pathway
Evidence codes: ISO sequence orthology

Genes annotated directly: ISO from SMPDB (19):
- Aldh4a1 (aldehyde dehydrogenase 4 family member A1)
- Arg1 (arginase 1)
- Asl (argininosuccinate lyase)
- Ass1 (argininosuccinate synthase 1)
- Ckb (creatine kinase B)
- Cps1 (carbamoyl-phosphate synthase 1)
- Dao (D-amino acid oxidase)
- Eprs1 (glutamyl-prolyl-tRNA synthetase 1)
- Gamt (guanidinoacetate N-methyltransferase)
- Gatm (glycine amidinotransferase)
- Glud1 (glutamate dehydrogenase 1)
- Got1 (glutamic-oxaloacetic transaminase 1)
- Nos1 (nitric oxide synthase 1)
- Oat (ornithine aminotransferase)
- Otc (ornithine transcarbamylase)
- P4ha3 (prolyl 4-hydroxylase subunit alpha 3)
- Pycr2 (pyrroline-5-carboxylate reductase 2)
- Rars2 (arginyl-tRNA synthetase 2, mitochondrial)
- Slc25a15 (solute carrier family 25 member 15)
